# Vesicle trafficking > endocytic trafficking > Retromer-mediated protein recycling > Retromer complex > component VPS26

Organism: Capsicum annuum
Source: MapMan bin assignment (PLAZA 5.0)

Genes assigned to this bin (1):
- CAN.G1311.1

Identifier: 22.4.2.1.3
Parent bin: Vesicle trafficking > endocytic trafficking > Retromer-mediated protein recycling > Retromer complex
